# Bacterial chemotaxis - Shewanella amazonensis
KEGG pathway saz02030
Organism: Shewanella amazonensis (Prokaryotes > Bacteria > other Gammaproteobacteria > Shewanella)
The steps and any description are KEGG's general ones. This genome's genes are matched to them by orthology.
Class: Cellular Processes > Cell motility

Chemotaxis is the process by which cells sense chemical gradients in their environment and then move towards more favorable conditions. In chemotaxis, events at the receptors control autophosphorylation of the CheA histidine kinase, and the phosphohistidine is the substrate for the response regulator CheY, which catalyzes the transfer of the phosphoryl group to a conserved aspartate. The resulting CheY-P can interact with the switch mechanism in the motor. This interaction causes a change in behavior, such as in direction or speed of rotation of flagella.

[Interactions and regulation (reference wiring, genes placed by orthology)]
- Sama_3495 [cheA]/Sama_2277 [cheA] activates Sama_3494 [cheY]/Sama_3157 [cheY]/Sama_2279 [cheY], Sama_2276 [cheB]/Sama_3499 [cheB] and Sama_2032 [cheV]/Sama_2201 [cheV]/Sama_2320 [cheV] by phosphorylation.
- Sama_2276 [cheB]/Sama_3499 [cheB] activates and inhibits Sama_2345 [mcp] group (Sama_2345 [mcp], Sama_0030 [mcp], Sama_1653 [mcp], Sama_1954 [mcp], Sama_2502 [mcp], Sama_2140 [mcp], Sama_2327 [mcp], Sama_2397 [mcp], Sama_2607 [mcp], Sama_2609 [mcp], Sama_2635 [mcp], Sama_0643 [mcp], Sama_0654 [mcp], Sama_0767 [mcp], Sama_0942 [mcp], Sama_2822 [mcp], Sama_2880 [mcp], Sama_3522 [mcp], Sama_3497 [mcp], Sama_3598 [mcp]) and Sama_0532 [aer]/Sama_0995 [aer] by demethylation.
- Sama_0532 [aer]/Sama_0995 [aer] activates the complex of Sama_2273 [cheW]/Sama_3496 [cheW]/Sama_2272 [cheW] + Sama_3495 [cheA]/Sama_2277 [cheA].
- Sama_2345 [mcp] group activates the complex of Sama_2273 [cheW]/Sama_3496 [cheW]/Sama_2272 [cheW] + Sama_3495 [cheA]/Sama_2277 [cheA].
- Sama_3494 [cheY]/Sama_3157 [cheY]/Sama_2279 [cheY] acts indirectly on the complex of Sama_2289 [fliN] + Sama_2290 [fliM] + Sama_2296 [fliG].
- The complex of Sama_2289 [fliN] + Sama_2290 [fliM] + Sama_2296 [fliG] acts indirectly on the complex of Sama_2433 [motA] + Sama_2432 [motB].
- Sama_3150 [cheD] activates Sama_2345 [mcp] group and Sama_0532 [aer]/Sama_0995 [aer].
- Sama_2319 [cheR]/Sama_3498 [cheR] activates and inhibits Sama_2345 [mcp] group and Sama_0532 [aer]/Sama_0995 [aer] by methylation.
- Sama_2278 [cheZ] inhibits Sama_3494 [cheY]/Sama_3157 [cheY]/Sama_2279 [cheY] by dephosphorylation.
- Sama_3056 [cheX] inhibits Sama_3494 [cheY]/Sama_3157 [cheY]/Sama_2279 [cheY] by dephosphorylation.
- Sama_2289 [fliN] inhibits Sama_3494 [cheY]/Sama_3157 [cheY]/Sama_2279 [cheY] by dephosphorylation.

[Genes]
- Sama_2345: methyl-accepting chemotaxis sensory transducer [K03406]
- Sama_0030: methyl-accepting chemotaxis sensory transducer [K03406]
- Sama_1653: methyl-accepting chemotaxis sensory transducer [K03406]
- Sama_1954: methyl-accepting chemotaxis sensory transducer [K03406]
- Sama_2502: putative methyl-accepting chemotaxis sensory transducer [K03406]
- Sama_2140: methyl-accepting chemotaxis sensory transducer [K03406]
- Sama_2327: putative methyl-accepting chemotaxis sensory transducer [K03406]
- Sama_2397: putative methyl-accepting chemotaxis sensory transducer [K03406]
- Sama_2607: methyl-accepting chemotaxis sensory transducer [K03406]
- Sama_2609: methyl-accepting chemotaxis sensory transducer [K03406]
- Sama_2635: methyl-accepting chemotaxis sensory transducer [K03406]
- Sama_0643: putative methyl-accepting chemotaxis sensory transducer [K03406]
- Sama_0654: putative methyl-accepting chemotaxis sensory transducer [K03406]
- Sama_0767: methyl-accepting chemotaxis sensory transducer [K03406]
- Sama_0942: methyl-accepting chemotaxis sensory transducer [K03406]
- Sama_2822: methyl-accepting chemotaxis sensory transducer [K03406]
- Sama_2880: methyl-accepting chemotaxis sensory transducer [K03406]
- Sama_3522: methyl-accepting chemotaxis sensory transducer [K03406]
- Sama_3497: putative methyl-accepting chemotaxis sensory transducer [K03406]
- Sama_3598: putative methyl-accepting chemotaxis sensory transducer [K03406]
- Sama_0532: methyl-accepting chemotaxis sensory transducer with Pas/Pac sensor [K03776]
- Sama_0995: methyl-accepting chemotaxis sensory transducer with Pas/Pac sensor [K03776]
- Sama_3495: CheA signal transduction histidine kinase [K03407; EC 2.7.13.3]
- Sama_2277: putative CheA signal transduction histidine kinase [K03407; EC 2.7.13.3]
- Sama_2273: CheW protein [K03408]
- Sama_3496: biotin synthase [K03408]
- Sama_2272: CheW protein [K03408]
- Sama_3494: response regulator receiver protein [K03413]
- Sama_3157: response regulator receiver protein [K03413]
- Sama_2279: response regulator receiver protein [K03413]
- Sama_2278: chemotaxis phosphatase, CheZ [K03414]
- Sama_3056: putative chemotaxis protein CheX [K03409]
- Sama_2276: response regulator receiver modulated CheB methylesterase [K03412; EC 3.1.1.61, 3.5.1.44]
- Sama_3499: Protein-glutamate methylesterase [K03412; EC 3.1.1.61, 3.5.1.44]
- Sama_2032: response regulator receiver modulated CheW protein [K03415]
- Sama_2201: response regulator receiver modulated CheW protein [K03415]
- Sama_2320: response regulator receiver modulated CheW protein [K03415]
- Sama_3150: CheD, stimulates methylation of MCP proteins [K03411; EC 3.5.1.44]
- Sama_2319: MCP methyltransferase, CheR-type [K00575; EC 2.1.1.80]
- Sama_3498: MCP methyltransferase, CheR-type [K00575; EC 2.1.1.80]
- Sama_2296: flagellar motor switch protein FliG [K02410]
- Sama_2290: flagellar motor switch protein FliM [K02416]
- Sama_2289: flagellar motor switch protein FliN [K02417]
- Sama_2433: MotA/TolQ/ExbB proton channel [K02556]
- Sama_2432: sodium-driven polar flagellar protein PomB [K02557]

[Compounds on the reference map, across all species]
L-Aspartate; Dipeptide; D-Ribose; D-Galactose; Maltose; Serine

[Related pathways]
- Flagellar assembly
